Carbohydrate-active enzymes of one genome, by CAZy family (locus or protein name [GenBank protein]).
Glycoside Hydrolases (GH) in 31 proteins; GlycosylTransferases (GT) in 72 proteins; Carbohydrate Esterases (CE) in 4 proteins; Auxiliary Activitys (AA) in 2 proteins; Carbohydrate-Binding Modules (CBM) in 11 proteins

GH2 (1): G9462_02700 [QIO10999.1]
GH3 (3): G9462_11390 (NagZ) [QIO12549.1]; G9462_22975 [QIO14813.1]; G9462_06760 [QIO11719.1]
GH8 (1): G9462_22645 (BcsZ) [QIO14754.1]
GH15 (1): G9462_04930 [QIO11409.1]
GH15+CBM20 (1): G9462_25635 [QIO15281.1]
GH18+CBM5+CBM5 (1): G9462_08075 [QIO11954.1]
GH20 (1): G9462_02275 [QIO10925.1]
GH23 (2): G9462_12460 [QIO12729.1]; G9462_01085 [QIO10707.1]
GH23+CBM50+CBM50 (1): G9462_06120 [QIO11619.1]
GH32 (1): G9462_21495 [QIO14548.1]
GH37 (1): G9462_20890 (TreA) [QIO14434.1]
GH39 (2): G9462_24725 [QIO15121.1]; G9462_07050 [QIO11774.1]
GH68 (1): G9462_21490 [QIO15875.1]
GH73 (2): G9462_25805 [QIO15311.1]; G9462_01160 (FlgJ) [QIO10722.1]
GH92 (1): G9462_25555 [QIO15267.1]
GH102 (1): G9462_14675 [QIO13672.1]
GH103 (1): G9462_11835 (MltB) [QIO12625.1]
GH171 (1): G9462_21965 [QIO15885.1]
GH176 (1): G9462_20990 [QIO14453.1]
GHnc (4): G9462_22355 [QIO14701.1]; G9462_00030 [QIO10511.1]; G9462_15865 [QIO13337.1]; G9462_09340 (MltG) [QIO12179.1]
GT1 (2): G9462_17655 [QIO13853.1]; G9462_21520 [QIO14553.1]
GT2 (16): G9462_12710 [QIO12775.1]; G9462_12725 [QIO13648.1]; G9462_10290 [QIO12350.1]; G9462_12675 [QIO12768.1]; G9462_17190 [QIO13764.1]; G9462_12720 [QIO12777.1]; G9462_17665 [QIO13855.1]; G9462_17170 [QIO13761.1]; G9462_27345 [QIO15574.1]; G9462_27440 [QIO15591.1]; G9462_23930 [QIO14982.1]; G9462_22620 (BcsA) [QIO14749.1]; G9462_21510 [QIO14551.1]; G9462_24975 [QIO15168.1]; G9462_09150 [QIO12142.1]; G9462_05025 [QIO11426.1]
GT2+GT2 (1): G9462_12715 [QIO12776.1]
GT2+GTnc (1): G9462_25995 [QIO15948.1]
GT4 (17): G9462_11285 [QIO12534.1]; G9462_13235 [QIO13656.1]; G9462_16055 [QIO13372.1]; G9462_13380 [QIO12897.1]; G9462_13360 [QIO12893.1]; G9462_13400 [QIO12900.1]; G9462_12680 [QIO12769.1]; G9462_13365 [QIO12894.1]; G9462_23910 [QIO14978.1]; G9462_23915 [QIO14979.1]; G9462_05280 [QIO11472.1]; G9462_02745 [QIO11008.1]; G9462_05015 [QIO11425.1]; G9462_02680 [QIO10996.1]; G9462_09295 [QIO12171.1]; G9462_02660 [QIO10993.1]; G9462_05000 [QIO11422.1]
GT4+GT4 (1): G9462_23115 [QIO14834.1]
GT5 (1): G9462_21885 (GlgA) [QIO15881.1]
GT9 (6): G9462_05020 (RfaQ) [QIO13555.1]; G9462_17175 [QIO13762.1]; G9462_12215 (WaaC) [QIO12689.1]; G9462_12660 (WaaC) [QIO12765.1]; G9462_05005 [QIO11423.1]; G9462_03355 (WaaF) [QIO11116.1]
GT19 (1): G9462_09915 (LpxB) [QIO12282.1]
GT20 (2): G9462_11295 (OtsA) [QIO12536.1]; G9462_04595 (OtsA) [QIO11351.1]
GT21 (2): G9462_11240 [QIO12525.1]; G9462_01240 [QIO10737.1]
GT28 (1): G9462_14540 (MurG) [QIO13111.1]
GT30 (1): G9462_12650 [QIO12763.1]
GT35 (1): G9462_21880 [QIO14619.1]
GT41 (1): G9462_16170 [QIO13393.1]
GT51 (6): G9462_20040 [QIO14282.1]; G9462_15320 [QIO13245.1]; G9462_14160 (MtgA) [QIO13046.1]; G9462_26810 [QIO15484.1]; G9462_27750 [QIO15650.1]; G9462_09695 [QIO12241.1]
GT60 (1): G9462_26065 [QIO15358.1]
GT83 (1): G9462_09135 [QIO12139.1]
GT104 (1): G9462_11375 (EarP) [QIO12546.1]
GT107+GT107 (1): G9462_13405 [QIO12901.1]
GT112 (1): G9462_22200 [QIO14674.1]
GT119 (2): G9462_14545 (FtsW) [QIO13112.1]; G9462_00635 (RodA) [QIO10618.1]
GT121 (1): G9462_05010 [QIO11424.1]
GTnc (3): G9462_13240 [QIO12870.1]; G9462_23925 [QIO14981.1]; G9462_17180 (fragment) [QIO15817.1]
CE4 (1): G9462_09780 (PuuE) [QIO12256.1]
CE9 (1): G9462_02255 (NagA) [QIO10922.1]
CE11 (2): G9462_14505 [QIO13104.1]; G9462_13320 [QIO12886.1]
AA10 (2): G9462_16215 [QIO13402.1]; G9462_17430 [QIO13810.1]
CBM13+CBM13 (1): G9462_22940 [QIO14807.1]
CBM48+GH13 (1): G9462_21890 (GlgB) [QIO15882.1]
CBM48+GH13+GH77 (1): G9462_21895 (GlgX) [QIO14620.1]
CBM50 (5): G9462_08980 [QIO13607.1]; G9462_19385 [QIO15844.1]; G9462_23425 [QIO14892.1]; G9462_09270 (LysM) [QIO12166.1]; G9462_06300 [QIO11652.1]

The entry described above is Burkholderia thailandensis BPM.